Pathway: Carbon fixation pathways in prokaryotes - Sphingobium fuliginis KK22
KEGG pathway sbar00720
Organism: Sphingobium fuliginis KK22 (Prokaryotes > Bacteria > Alphaproteobacteria > Sphingobium)
Projected from a reference pathway through KEGG orthologs, so not all of it need apply to this organism.
Class: Metabolism > Energy metabolism

Phosphate acetyltransferase-acetate kinase pathway, acetyl-CoA => acetate (module M00579, complete in this genome):
1. Acetyl-CoA <=> Acetyl phosphate. Acetyl-CoA + Orthophosphate <=> CoA + Acetyl phosphate (R00230, EC 2.3.1.8). Catalysed by phosphate acetyltransferase: H5V43_22940.
2. Acetyl phosphate <=> Acetate. ATP + Acetate <=> ADP + Acetyl phosphate (R00315, EC 2.7.2.1). Catalysed by acetate kinase: H5V43_22945.

Reductive citrate cycle (Arnon-Buchanan cycle) (module M00173, partly present):
1. Acetyl-CoA => Pyruvate. Reaction R01196 or R10866. No gene is listed for this step.
2. Pyruvate => Phosphoenolpyruvate. ATP + Pyruvate + Orthophosphate <=> AMP + Phosphoenolpyruvate + Diphosphate (R00206, EC 2.7.9.1). Catalysed by pyruvate, orthophosphate dikinase: H5V43_06240, H5V43_22610.
3. Phosphoenolpyruvate => Oxaloacetate. Orthophosphate + Oxaloacetate <=> H2O + Phosphoenolpyruvate + CO2 (R00345, EC 4.1.1.31). Catalysed by phosphoenolpyruvate carboxylase: ppc (H5V43_14850).
- Alternative to steps 2-3: Pyruvate => Oxaloacetate. ATP + Pyruvate + HCO3- <=> ADP + Orthophosphate + Oxaloacetate (R00344, EC 6.4.1.1). Catalysed by pyruvate carboxylase: pyc (H5V43_17640).
4. Oxaloacetate => (S)-Malate. (S)-Malate + NAD+ <=> Oxaloacetate + NADH + H+ (R00342, EC 1.1.1.37). Catalysed by malate dehydrogenase: mdh (H5V43_01915).
5. (S)-Malate <=> Fumarate. (S)-Malate <=> Fumarate + H2O (R01082, EC 4.2.1.2). Catalysed by fumarate hydratase, class I: H5V43_15015; fumarate hydratase, class II: fumC (H5V43_02620).
6. Fumarate <=> Succinate. Quinone + Succinate <=> Hydroquinone + Fumarate (R02164, EC 1.3.5.1). Catalysed by succinate dehydrogenase flavoprotein subunit: H5V43_09030; succinate dehydrogenase iron-sulfur subunit: H5V43_01900; succinate dehydrogenase cytochrome b subunit: sdhC (H5V43_09040); succinate dehydrogenase membrane anchor subunit: sdhD (H5V43_09035).
7. Succinate => Succinyl-CoA. ATP + Succinate + CoA <=> ADP + Orthophosphate + Succinyl-CoA (R00405, EC 6.2.1.5). Catalysed by succinyl-CoA synthetase alpha subunit: sucD (H5V43_01920); succinyl-CoA synthetase beta subunit: sucC (H5V43_08190).
8. Succinyl-CoA => 2-Oxoglutarate. Reaction R01197. No gene is listed for this step.
9. 2-Oxoglutarate => Isocitrate. Isocitrate + NADP+ <=> 2-Oxoglutarate + CO2 + NADPH + H+ (R00267, EC 1.1.1.42). Catalysed by isocitrate dehydrogenase: H5V43_01990.
10. Isocitrate => cis-Aconitate. Isocitrate <=> cis-Aconitate + H2O (R01900, EC 4.2.1.3). Catalysed by aconitate hydratase A / 2-methylisocitrate dehydratase: acnA (H5V43_07260).
11. cis-Aconitate => Citrate. Citrate <=> cis-Aconitate + H2O (R01325, EC 4.2.1.3). Catalysed by aconitate hydratase A / 2-methylisocitrate dehydratase: acnA.
12. Citrate => (3S)-Citryl-CoA. Reaction R01322. No gene is listed for this step.
13. (3S)-Citryl-CoA => Oxaloacetate + Acetyl-CoA. Reaction R00354. No gene is listed for this step.

Further reactions:
- Acetyl-CoA => Malonyl-CoA. ATP + Acetyl-CoA + HCO3- <=> ADP + Orthophosphate + Malonyl-CoA (R00742, EC 6.4.1.2). Catalysed by acetyl-CoA carboxylase, biotin carboxylase subunit: accC (H5V43_15385); acetyl-CoA carboxylase carboxyl transferase subunit alpha: H5V43_02095; acetyl-CoA carboxylase carboxyl transferase subunit beta: H5V43_05425; acetyl-CoA carboxylase biotin carboxyl carrier protein: accB (H5V43_15390).
- (S)-Methylmalonyl-CoA => (R)-Methylmalonyl-CoA. (R)-Methylmalonyl-CoA <=> (S)-Methylmalonyl-CoA (R02765, EC 5.1.99.1). Catalysed by methylmalonyl-CoA/ethylmalonyl-CoA epimerase: mce (H5V43_05865).
- (R)-Methylmalonyl-CoA <=> Succinyl-CoA (R00833, EC 5.4.99.2). Catalysed by methylmalonyl-CoA mutase: scpA (H5V43_05860).
- 2-Methylfumaryl-CoA <=> 3-Methylfumaryl-CoA (R09283, EC 5.4.1.3). Catalysed by 2-methylfumaryl-CoA isomerase: H5V43_06490.
- 3-Methylfumaryl-CoA => (3S)-Citramalyl-CoA. 3-Methylfumaryl-CoA + H2O <=> (3S)-Citramalyl-CoA (R09282, EC 4.2.1.153). Catalysed by 3-methylfumaryl-CoA hydratase: H5V43_03380, H5V43_06495.
- Acetoacetyl-CoA => Acetyl-CoA. 2 Acetyl-CoA <=> CoA + Acetoacetyl-CoA (R00238, EC 2.3.1.9). Catalysed by acetyl-CoA C-acetyltransferase: H5V43_05830, H5V43_06505, H5V43_06815, H5V43_09615, H5V43_09680, H5V43_14095, H5V43_18015, H5V43_20335, H5V43_21325, H5V43_21755.
- 10-Formyltetrahydrofolate => 5,10-Methenyltetrahydrofolate. 5,10-Methenyltetrahydrofolate + H2O <=> 10-Formyltetrahydrofolate + H+ (R01655, EC 3.5.4.9). Catalysed by methylenetetrahydrofolate dehydrogenase (NADP+) / methenyltetrahydrofolate cyclohydrolase: folD (H5V43_15630), H5V43_17560.
- 5,10-Methenyltetrahydrofolate => 5,10-Methylenetetrahydrofolate. 5,10-Methylenetetrahydrofolate + NADP+ <=> 5,10-Methenyltetrahydrofolate + NADPH (R01220, EC 1.5.1.5). Catalysed by methylenetetrahydrofolate dehydrogenase (NADP+) / methenyltetrahydrofolate cyclohydrolase: folD, H5V43_17560.
- 5,10-Methylenetetrahydrofolate => 5-Methyltetrahydrofolate. 5-Methyltetrahydrofolate + NAD+ <=> 5,10-Methylenetetrahydrofolate + NADH + H+ (R07168, EC 1.5.1.54). Catalysed by methylenetetrahydrofolate reductase (NADH): metF (H5V43_10630), H5V43_17550.
- Acetate => Acetyl-CoA. ATP + Acetate + CoA <=> AMP + Diphosphate + Acetyl-CoA (R00235, EC 6.2.1.1). Catalysed by acetyl-CoA synthetase: acs (H5V43_14730), acs (H5V43_20875), acs (H5V43_21160).

Modules complete in this genome:
- Phosphate acetyltransferase-acetate kinase pathway, acetyl-CoA => acetate (M00579)
